One subsystem of EMBL GEMs Krasilnikoviella flava DSM 21481, a genome-scale metabolic model of Krasilnikoviella flava DSM 21481: 10 reactions and 12 genes.
The model file names no subsystems; reactions are grouped by the subsystem or pathway that their identifiers have in BiGG, VMH, KEGG or MetaCyc, so a group may be only a fragment of its pathway.

1. 2-dehydro-3-deoxy-phosphogluconate aldolase, EC 4.1.2.55
   2-Dehydro-3-deoxy-D-gluconate 6-phosphate → Glyceraldehyde 3-phosphate + Pyruvate  (cytosol)
   Genes: WP_079575576.1

2. Transaldolase, EC 2.2.1.2
   Glyceraldehyde 3-phosphate + Sedoheptulose 7-phosphate ⇌ D-Erythrose 4-phosphate + D-Fructose 6-phosphate  (cytosol)
   Genes: WP_079575114.1

3. Transketolase, EC 2.2.1.1
   D-Erythrose 4-phosphate + D-Xylulose 5-phosphate ⇌ D-Fructose 6-phosphate + Glyceraldehyde 3-phosphate  (cytosol)
   Genes: WP_079575115.1 or (WP_079576437.1 and WP_079576438.1)

4. Transketolase, EC 2.2.1.1
   Alpha-D-Ribose 5-phosphate + D-Xylulose 5-phosphate ⇌ Glyceraldehyde 3-phosphate + Sedoheptulose 7-phosphate  (cytosol)
   Genes: WP_079575115.1 or (WP_079576437.1 and WP_079576438.1)

5. Glucose 6-phosphate dehydrogenase, EC 1.1.1.49
   D-Glucose 6-phosphate + Nicotinamide adenine dinucleotide phosphate ⇌ 6-phospho-D-glucono-1,5-lactone + H+ + Nicotinamide adenine dinucleotide phosphate - reduced  (cytosol)
   Genes: WP_079575113.1

6. 6-phosphogluconolactonase, EC 3.1.1.31
   6-phospho-D-glucono-1,5-lactone + H2O → 6-Phospho-D-gluconate + H+  (cytosol)
   Genes: WP_079575111.1

7. Phosphogluconate dehydrogenase, EC 1.1.1.44
   6-Phospho-D-gluconate + Nicotinamide adenine dinucleotide phosphate → CO2 + Nicotinamide adenine dinucleotide phosphate - reduced + D-Ribulose 5-phosphate  (cytosol)
   Genes: WP_079574114.1 or WP_079575392.1

8. Ribulose 5-phosphate 3-epimerase, EC 5.1.3.1
   D-Ribulose 5-phosphate ⇌ D-Xylulose 5-phosphate  (cytosol)
   Genes: WP_079575217.1

9. Ribose-5-phosphate isomerase, EC 5.3.1.6
   Alpha-D-Ribose 5-phosphate ⇌ D-Ribulose 5-phosphate  (cytosol)
   Genes: WP_079571968.1 or WP_079576092.1

10. Glucose 6 phosphate isomerase, EC 5.3.1.9
   D-Glucose 6-phosphate ⇌ Beta D glucose 6 phosphate  (cytosol)

Genes: WP_079575576.1, WP_079575113.1, WP_079574114.1, WP_079575392.1, WP_079575111.1, WP_079575217.1, WP_079571968.1, WP_079576092.1, WP_079575114.1, WP_079575115.1, WP_079576437.1, WP_079576438.1

Subsystem: Pentose phosphate pathway